Photosynthesis > photophosphorylation > photosystem II > photosynthetic acclimation > non-photochemical quenching (NPQ) > qE/qZ-type quenching > xanthophyll cycle > violaxanthin de-epoxidase (VDE)
Zostera marina, MapMan bin assignment (PLAZA 5.0)

Identifier: 1.1.1.5.3.1.2.1
Parent bin: Photosynthesis > photophosphorylation > photosystem II > photosynthetic acclimation > non-photochemical quenching (NPQ) > qE/qZ-type quenching > xanthophyll cycle

Genes assigned to this bin (1):
- Zosma05g15220
